homocarnosinosis pathway
Chlorocebus sabaeus, Rat Genome Database Pathway Ontology annotations

The pathway involved in a progressive neurologic disorder resulting from a deficiency of homocarnosinase.

Identifier: PW:0001979
Synonyms: HOMOCARNOSINASE DEFICIENCY PATHWAY; homocarnosinosis disease pathway
Parent terms: is a inborn error of amino acid metabolism pathway; is a inborn error of brain metabolic pathway
Evidence codes: ISO sequence orthology

Genes annotated directly: ISO from SMPDB (23):
ABAT, ALDH4A1, ALDH5A1, CAD, CPS1, EARS2, GAD1, GCLC, GCLM, GFPT1, GLS2, GLUD1, GLUL, GMPS, GNPNAT1, GOT2, GPT, GSR, GSS, NADSYN1, NAGK, PPAT, QARS1
